Protein homeostasis > protein quality control > cytosolic  Hsp70 chaperone system > nucleotide exchange factor (FES1)
Triticum turgidum, MapMan bin assignment (PLAZA 5.0)

Identifier: 19.1.5.3
Parent bin: Protein homeostasis > protein quality control > cytosolic  Hsp70 chaperone system

Genes assigned to this bin (3):
- TRITD4Av1G043180
- TRITD5Bv1G233580
- TRITD4Bv1G127800
